Protein modification > phosphorylation > protein aspartate phosphatase superfamily > FCP phosphatase families > subcluster D phosphatase
Capsicum annuum, MapMan bin assignment (PLAZA 5.0)

Identifier: 18.4.26.1.2
Parent bin: Protein modification > phosphorylation > protein aspartate phosphatase superfamily > FCP phosphatase families

Genes assigned to this bin (1):
- CAN.G411.31
